germacrene biosynthesis

Organism: Triticum urartu
Source: WheataCyc enzyme list, placed on PMN pathways by enzyme name (computationally predicted pathway/genome database)

Identifier: PWY-5733
Synonyms: germacrene pathway
Pathway class: Sesquiterpenoid Biosynthesis
Linked pathways: germacrene A -> costunolide biosynthesis I; (2E,6E)-farnesyl diphosphate -> trans, trans-farnesyl diphosphate biosynthesis
Expected taxonomic range: Magnoliopsida
Expected taxonomic range: Magnoliopsida
References: PMID 14756770, 16839518, 9701594, 12127586, 9482865, 12031443

Summary (from the reference record of this pathway):
Germacrenes are the bitter sesquiterpene olefins produced by a number of plants as compounds that possess antifeedant, antimicrobial and insecticidal properties and they are also insect pheromones. There are 4 known types of germacrenes, germacrene A, (E,E)-germacrene B, germacrene C, (-)-germacrene D, which are unstable due to their susceptibility to proton-induced cyclization towards α-selinen and β-selinene [PMID 9701594]. Most of these compounds can exist as enantiomers. germacrene A is postulated to be an intermediate bound to sesquiterpene cyclase in biosynthesis of patchoulol, aristolochene, capsidiol and vetispiradiene. (-)-germacrene D role in insect response studies shows that, the insect neurons targetting this compound, is highly selective for it amongst a host of similar compounds and conveys the significance of compounds as biological signals to the insects. Germacrene synthases, the specific sesquiterpene synthase that cyclizes (2E,6E)-farnesyl diphosphate into germacrenes have been isolated from a number of plants including, Solidago canadensis [PMID 12127586], Solanum lycopersicum [PMID 9482865], Lactuca sativa [PMID 12031443] and others. The enantiomeric-specific synthases produce different enantiomeric products [PMID 16839518]. The biosynthesis of these compounds involves stereoselective oxidizing enzymes that might be useful as catalysts in organic syntheses [PMID 9701594]. Active site modification and mutagenesis studies show that subtle changes in the active site residues are necessary for carrying out the synthesis of enantiomeric germacrenes [PMID 12127586].

Reaction steps:
1. (2E,6E)-farnesyl diphosphate => (E,E)-germacrene B + diphosphate (EC 4.2.3.71; RXN-8553)
   enzyme: germacrene B synthase, encoded by TuG1812S0001048300.01, TuG1812G0300004588.01, TuG1812G0200001411.01
2. (2E,6E)-farnesyl diphosphate => germacrene C + diphosphate (EC 4.2.3.60; RXN-8561)
   no enzyme is linked to this step in the database
3. (2E,6E)-farnesyl diphosphate => (-)-germacrene D + diphosphate (EC 4.2.3.75; RXN-8562)
   enzyme: (+)-germacrene D synthase, encoded by TuG1812S0001048300.01, TuG1812G0300004588.01, TuG1812G0200001411.01
4. (2E,6E)-farnesyl diphosphate => (+)-germacrene D + diphosphate (EC 4.2.3.77; RXN-8939)
   enzyme: (+)-germacrene D synthase, encoded by TuG1812S0001048300.01, TuG1812G0300004588.01, TuG1812G0200001411.01
5. (2E,6E)-farnesyl diphosphate => (+)-(R)-germacrene-A + diphosphate (EC 4.2.3.23; RXN-11527)
   no enzyme is linked to this step in the database

Genes (3): TuG1812S0001048300.01, TuG1812G0300004588.01, TuG1812G0200001411.01
